Brast04G106600 targets
Brachypodium stacei, PlantRegMap

Method: promoter motif matches that lie in conserved elements or pass the FunTFBS conservation filter

Targets with a functional binding site (FunTFBS) (3):
Brast01G235500, Brast08G133900, Brast04G099900

Targets with a motif in a conserved element (30):
Brast01G060000, Brast01G060100, Brast01G126100, Brast01G158600, Brast01G241100, Brast01G281900, Brast01G335600, Brast02G004900, Brast02G073300, Brast02G152700, Brast02G254600, Brast03G029400, Brast03G055200, Brast03G077100, Brast03G125500, Brast04G037500, Brast04G132900, Brast04G176600, Brast05G088100, Brast05G096200, Brast05G186900, Brast06G093700, Brast07G114700, Brast07G162400, Brast07G220300,
Brast08G145600, Brast08G219600, Brast09G139500, Brast10G101200, Brast10G114500
